Organism: Diversispora epigaea. Proteins placed by automatic annotation (unreviewed entries).

Sub-pathway: UDP-alpha-D-glucuronate from UDP-alpha-D-glucose
Step 1 of 1: UDP-glucose 6-dehydrogenase (EC 1.1.1.22). Genes: Glove_110g72 (A0A397J5J7)
  UDP-alpha-D-glucose + 2 NAD(+) + H2O = UDP-alpha-D-glucuronate + 2 NADH + 3 H(+) [RHEA:23596]

Pathway: UDP-alpha-D-glucuronate biosynthesis (nucleotide-sugar biosynthesis) in Diversispora epigaea.
